One subsystem of 9838 (GEMsforTrophicLevels), a genome-scale metabolic model of Camelus dromedarius: 4155 reactions and 588 genes (part 7 of 20).

993. HMR_5699
   cysteine [cytosol] + Na+ [extracellular] + tyrosine [extracellular] -> cysteine [extracellular] + Na+ [cytosol] + tyrosine [cytosol]
   Genes: SLC7A6
   Evidence: PMID 14770309, 14770310

994. HMR_5716
   cysteine [extracellular] + Na+ [extracellular] + proline [cytosol] -> cysteine [cytosol] + Na+ [cytosol] + proline [extracellular]
   Genes: SLC7A6
   Evidence: PMID 14770309, 14770310

995. HMR_5730
   cysteine [cytosol] + leucine [extracellular] + Na+ [extracellular] -> cysteine [extracellular] + leucine [cytosol] + Na+ [cytosol]
   Genes: SLC7A6
   Evidence: PMID 14770309, 14770310

996. HMR_5718
   cysteine [extracellular] + Na+ [extracellular] + valine [cytosol] -> cysteine [cytosol] + Na+ [cytosol] + valine [extracellular]
   Genes: SLC7A6
   Evidence: PMID 14770309, 14770310

997. HMR_5745
   cysteine [cytosol] + Na+ [extracellular] + proline [extracellular] -> cysteine [extracellular] + Na+ [cytosol] + proline [cytosol]
   Genes: SLC7A6
   Evidence: PMID 14770309, 14770310

998. HMR_5719
   cysteine [extracellular] + Na+ [extracellular] + threonine [cytosol] -> cysteine [cytosol] + Na+ [cytosol] + threonine [extracellular]
   Genes: SLC1A5 or SLC7A11 or SLC1A4 or SLC7A6
   Evidence: PMID 14770309, 14770310

999. HMR_5775
   cysteine [cytosol] + Na+ [extracellular] + valine [extracellular] -> cysteine [extracellular] + Na+ [cytosol] + valine [cytosol]
   Genes: SLC7A6
   Evidence: PMID 14770309, 14770310

1000. HMR_5720
   cysteine [extracellular] + homoserine [cytosol] + Na+ [extracellular] -> cysteine [cytosol] + homoserine [extracellular] + Na+ [cytosol]
   Genes: SLC7A6
   Evidence: PMID 14770309, 14770310

1001. HMR_5790
   cysteine [cytosol] + Na+ [extracellular] + threonine [extracellular] -> cysteine [extracellular] + Na+ [cytosol] + threonine [cytosol]
   Genes: SLC1A5 or SLC1A4 or SLC7A6
   Evidence: PMID 14770309, 14770310

1002. HMR_5721
   cysteine [extracellular] + isoleucine [cytosol] + Na+ [extracellular] -> cysteine [cytosol] + isoleucine [extracellular] + Na+ [cytosol]
   Genes: SLC7A6
   Evidence: PMID 14770309, 14770310

1003. HMR_5805
   cysteine [cytosol] + homoserine [extracellular] + Na+ [extracellular] -> cysteine [extracellular] + homoserine [cytosol] + Na+ [cytosol]
   Genes: SLC7A6
   Evidence: PMID 14770309, 14770310

1004. HMR_5867
   cysteine [extracellular] + lysine [cytosol] + Na+ [extracellular] -> cysteine [cytosol] + lysine [extracellular] + Na+ [cytosol]
   Genes: SLC7A6
   Evidence: PMID 14770309, 14770310

1005. HMR_5820
   cysteine [cytosol] + isoleucine [extracellular] + Na+ [extracellular] -> cysteine [extracellular] + isoleucine [cytosol] + Na+ [cytosol]
   Genes: SLC7A6
   Evidence: PMID 14770309, 14770310

1006. HMR_5869
   cysteine [extracellular] + Na+ [extracellular] + ornithine [cytosol] -> cysteine [cytosol] + Na+ [cytosol] + ornithine [extracellular]
   Genes: SLC7A6
   Evidence: PMID 14770309, 14770310

1007. HMR_5915
   cysteine [cytosol] + lysine [extracellular] -> cysteine [extracellular] + lysine [cytosol]
   Genes: SLC7A6 and SLC7A9 and SLC3A1
   Evidence: PMID 14770309, 14770310

1008. HMR_5870
   cysteine [extracellular] + histidine [cytosol] + Na+ [extracellular] -> cysteine [cytosol] + histidine [extracellular] + Na+ [cytosol]
   Genes: SLC7A6
   Evidence: PMID 14770309, 14770310

1009. HMR_5947
   cysteine [cytosol] + ornithine [extracellular] -> cysteine [extracellular] + ornithine [cytosol]
   Genes: SLC7A6 and SLC7A9 and SLC3A1
   Evidence: PMID 14770309, 14770310

1010. HMR_6377
   cysteine [extracellular] + Na+ [extracellular] -> cysteine [cytosol] + Na+ [cytosol]
   Genes: SLC1A5 or SLC6A15 or SLC1A4 or SLC6A19 or SLC38A4
   Evidence: PMID 12845534, 10823827, 11452978, 15632147

1011. HMR_5963
   cysteine [cytosol] + histidine [extracellular] -> cysteine [extracellular] + histidine [cytosol]
   Genes: SLC7A6 and SLC7A9 and SLC3A1
   Evidence: PMID 14770309, 14770310

1012. HMR_9599
   chloride [extracellular] + cysteine [extracellular] + 2 Na+ [extracellular] -> chloride [cytosol] + cysteine [cytosol] + 2 Na+ [cytosol]
   Genes: SLC6A9

1013. HMR_5121
   cysteine [cytosol] -> cysteine [mitochondria]
   Evidence: PMID 911815, 12930836, 16288981

1014. Transport of L-Cysteine with Symport of Sodium And Antiport of Proton by Snat5 Transporter
   cysteine [extracellular] + H+ [cytosol] + Na+ [extracellular] <-> cysteine [cytosol] + H+ [extracellular] + Na+ [cytosol]
   Genes: SLC38A5
   Evidence: PMID 12845534, 18195088

1015. Cysteine Transport by B0At3
   chloride [extracellular] + cysteine [extracellular] + Na+ [extracellular] -> chloride [cytosol] + cysteine [cytosol] + Na+ [cytosol]
   Genes: SLC6A18 and CLTRN

1016. HMR_5840
   glutamine [extracellular] + histidine [cytosol] + Na+ [extracellular] -> glutamine [cytosol] + histidine [extracellular] + Na+ [cytosol]
   Genes: SLC7A6
   Evidence: PMID 14770309, 14770310

1017. HMR_5724
   glutamine [cytosol] + leucine [extracellular] + Na+ [extracellular] -> glutamine [extracellular] + leucine [cytosol] + Na+ [cytosol]
   Genes: SLC7A6
   Evidence: PMID 14770309, 14770310

1018. HMR_5625
   glutamine [extracellular] + leucine [cytosol] + Na+ [extracellular] -> glutamine [cytosol] + leucine [extracellular] + Na+ [cytosol]
   Genes: ENSCDRG00005008900 or SLC7A6
   Evidence: PMID 14770309, 14770310

1019. HMR_5739
   glutamine [cytosol] + Na+ [extracellular] + proline [extracellular] -> glutamine [extracellular] + Na+ [cytosol] + proline [cytosol]
   Genes: SLC7A6
   Evidence: PMID 14770309, 14770310

1020. HMR_5626
   glutamine [extracellular] + Na+ [extracellular] + proline [cytosol] -> glutamine [cytosol] + Na+ [cytosol] + proline [extracellular]
   Genes: ENSCDRG00005008900 or SLC7A6
   Evidence: PMID 14770309, 14770310

1021. HMR_5769
   glutamine [cytosol] + Na+ [extracellular] + valine [extracellular] -> glutamine [extracellular] + Na+ [cytosol] + valine [cytosol]
   Genes: SLC7A6
   Evidence: PMID 14770309, 14770310

1022. HMR_5628
   glutamine [extracellular] + Na+ [extracellular] + valine [cytosol] -> glutamine [cytosol] + Na+ [cytosol] + valine [extracellular]
   Genes: ENSCDRG00005008900 or SLC7A6
   Evidence: PMID 14770309, 14770310

1023. HMR_5784
   glutamine [cytosol] + Na+ [extracellular] + threonine [extracellular] -> glutamine [extracellular] + Na+ [cytosol] + threonine [cytosol]
   Genes: SLC1A5 or SLC7A6
   Evidence: PMID 14770309, 14770310

1024. HMR_5629
   glutamine [extracellular] + Na+ [extracellular] + threonine [cytosol] -> glutamine [cytosol] + Na+ [cytosol] + threonine [extracellular]
   Genes: SLC1A5 or SLC7A6
   Evidence: PMID 14770309, 14770310

1025. HMR_5799
   glutamine [cytosol] + homoserine [extracellular] + Na+ [extracellular] -> glutamine [extracellular] + homoserine [cytosol] + Na+ [cytosol]
   Genes: SLC7A6
   Evidence: PMID 14770309, 14770310

1026. HMR_5630
   glutamine [extracellular] + homoserine [cytosol] + Na+ [extracellular] -> glutamine [cytosol] + homoserine [extracellular] + Na+ [cytosol]
   Genes: ENSCDRG00005008900 or SLC7A6
   Evidence: PMID 14770309, 14770310

1027. HMR_5814
   glutamine [cytosol] + isoleucine [extracellular] + Na+ [extracellular] -> glutamine [extracellular] + isoleucine [cytosol] + Na+ [cytosol]
   Genes: SLC7A6
   Evidence: PMID 14770309, 14770310

1028. HMR_5631
   glutamine [extracellular] + isoleucine [cytosol] + Na+ [extracellular] -> glutamine [cytosol] + isoleucine [extracellular] + Na+ [cytosol]
   Genes: ENSCDRG00005008900 or SLC7A6
   Evidence: PMID 14770309, 14770310

1029. HMR_5909
   glutamine [cytosol] + lysine [extracellular] -> glutamine [extracellular] + lysine [cytosol]
   Genes: SLC7A6 and SLC7A9 and SLC3A1
   Evidence: PMID 14770309, 14770310

1030. HMR_5837
   glutamine [extracellular] + lysine [cytosol] + Na+ [extracellular] -> glutamine [cytosol] + lysine [extracellular] + Na+ [cytosol]
   Genes: SLC7A6
   Evidence: PMID 14770309, 14770310

1031. HMR_5941
   glutamine [cytosol] + ornithine [extracellular] -> glutamine [extracellular] + ornithine [cytosol]
   Genes: SLC7A6 and SLC7A9 and SLC3A1
   Evidence: PMID 14770309, 14770310

1032. HMR_5839
   glutamine [extracellular] + Na+ [extracellular] + ornithine [cytosol] -> glutamine [cytosol] + Na+ [cytosol] + ornithine [extracellular]
   Genes: SLC7A6
   Evidence: PMID 14770309, 14770310

1033. HMR_5957
   glutamine [cytosol] + histidine [extracellular] -> glutamine [extracellular] + histidine [cytosol]
   Genes: SLC7A6 and SLC7A9 and SLC3A1
   Evidence: PMID 14770309, 14770310

1034. HMR_6380
   glutamine [extracellular] + H+ [cytosol] + Na+ [extracellular] -> glutamine [cytosol] + H+ [extracellular] + Na+ [cytosol]
   Genes: SLC38A4 or SLC38A2 or SLC38A1 or SLC38A5
   Evidence: PMID 12845534

1035. HMR_7643
   D-alanine [cytosol] + glutamine [extracellular] <-> D-alanine [extracellular] + glutamine [cytosol]
   Genes: SLC3A2 and SLC7A10

1036. HMR_7644
   D-alanine [cytosol] + glycine [extracellular] <-> D-alanine [extracellular] + glycine [cytosol]
   Genes: SLC3A2 and SLC7A10

1037. HMR_7645
   D-alanine [extracellular] + H+ [extracellular] -> D-alanine [cytosol] + H+ [cytosol]
   Genes: SLC36A1

1038. HMR_7646
   D-alanine [cytosol] -> D-alanine [peroxisome]
   Genes: SLC36A1

1039. HMR_8688
   D-alanine [cytosol] + H+ [cytosol] <-> D-alanine [lysosome] + H+ [lysosome]
   Genes: SLC36A1

1040. HMR_9190
   D-alanine [extracellular] -> D-alanine [cytosol]
   Genes: SLC3A2 and SLC7A10

1041. HMR_5632
   glycine [cytosol] + Na+ [extracellular] + serine [extracellular] -> glycine [extracellular] + Na+ [cytosol] + serine [cytosol]
   Genes: ENSCDRG00005008900 or SLC7A6
   Evidence: PMID 14770309, 14770310

1042. HMR_5589
   glycine [extracellular] + Na+ [extracellular] + serine [cytosol] -> glycine [cytosol] + Na+ [cytosol] + serine [extracellular]
   Genes: ENSCDRG00005008900 or SLC7A6
   Evidence: PMID 14770309, 14770310

1043. HMR_5647
   glycine [cytosol] + methionine [extracellular] + Na+ [extracellular] -> glycine [extracellular] + methionine [cytosol] + Na+ [cytosol]
   Genes: ENSCDRG00005008900 or SLC7A6
   Evidence: PMID 14770309, 14770310

1044. HMR_5590
   glycine [extracellular] + methionine [cytosol] + Na+ [extracellular] -> glycine [cytosol] + methionine [extracellular] + Na+ [cytosol]
   Genes: ENSCDRG00005008900 or SLC7A6
   Evidence: PMID 14770309, 14770310

1045. HMR_5662
   glycine [cytosol] + Na+ [extracellular] + tryptophan [extracellular] -> glycine [extracellular] + Na+ [cytosol] + tryptophan [cytosol]
   Genes: ENSCDRG00005008900 or SLC7A6
   Evidence: PMID 14770309, 14770310

1046. HMR_5591
   glycine [extracellular] + Na+ [extracellular] + tryptophan [cytosol] -> glycine [cytosol] + Na+ [cytosol] + tryptophan [extracellular]
   Genes: ENSCDRG00005008900 or SLC7A6
   Evidence: PMID 14770309, 14770310

1047. HMR_5677
   glycine [cytosol] + Na+ [extracellular] + phenylalanine [extracellular] -> glycine [extracellular] + Na+ [cytosol] + phenylalanine [cytosol]
   Genes: SLC7A6
   Evidence: PMID 14770309, 14770310

1048. HMR_5592
   glycine [extracellular] + Na+ [extracellular] + phenylalanine [cytosol] -> glycine [cytosol] + Na+ [cytosol] + phenylalanine [extracellular]
   Genes: ENSCDRG00005008900 or SLC7A6
   Evidence: PMID 14770309, 14770310

1049. HMR_5692
   glycine [cytosol] + Na+ [extracellular] + tyrosine [extracellular] -> glycine [extracellular] + Na+ [cytosol] + tyrosine [cytosol]
   Genes: SLC7A6
   Evidence: PMID 14770309, 14770310

1050. HMR_5593
   glycine [extracellular] + Na+ [extracellular] + tyrosine [cytosol] -> glycine [cytosol] + Na+ [cytosol] + tyrosine [extracellular]
   Genes: ENSCDRG00005008900 or SLC7A6
   Evidence: PMID 14770309, 14770310

1051. HMR_5722
   glycine [cytosol] + leucine [extracellular] + Na+ [extracellular] -> glycine [extracellular] + leucine [cytosol] + Na+ [cytosol]
   Genes: SLC7A6
   Evidence: PMID 14770309, 14770310

1052. HMR_5595
   glycine [extracellular] + leucine [cytosol] + Na+ [extracellular] -> glycine [cytosol] + leucine [extracellular] + Na+ [cytosol]
   Genes: ENSCDRG00005008900 or SLC7A6
   Evidence: PMID 14770309, 14770310

1053. HMR_5737
   glycine [cytosol] + Na+ [extracellular] + proline [extracellular] -> glycine [extracellular] + Na+ [cytosol] + proline [cytosol]
   Genes: SLC7A6
   Evidence: PMID 14770309, 14770310

1054. HMR_5596
   glycine [extracellular] + Na+ [extracellular] + proline [cytosol] -> glycine [cytosol] + Na+ [cytosol] + proline [extracellular]
   Genes: ENSCDRG00005008900 or SLC7A6
   Evidence: PMID 14770309, 14770310

1055. HMR_5767
   glycine [cytosol] + Na+ [extracellular] + valine [extracellular] -> glycine [extracellular] + Na+ [cytosol] + valine [cytosol]
   Genes: SLC7A6
   Evidence: PMID 14770309, 14770310

1056. HMR_5598
   glycine [extracellular] + Na+ [extracellular] + valine [cytosol] -> glycine [cytosol] + Na+ [cytosol] + valine [extracellular]
   Genes: ENSCDRG00005008900 or SLC7A6
   Evidence: PMID 14770309, 14770310

1057. HMR_5782
   glycine [cytosol] + Na+ [extracellular] + threonine [extracellular] -> glycine [extracellular] + Na+ [cytosol] + threonine [cytosol]
   Genes: SLC7A6
   Evidence: PMID 14770309, 14770310

1058. HMR_5599
   glycine [extracellular] + Na+ [extracellular] + threonine [cytosol] -> glycine [cytosol] + Na+ [cytosol] + threonine [extracellular]
   Genes: ENSCDRG00005008900 or SLC7A6
   Evidence: PMID 14770309, 14770310

1059. HMR_5797
   glycine [cytosol] + homoserine [extracellular] + Na+ [extracellular] -> glycine [extracellular] + homoserine [cytosol] + Na+ [cytosol]
   Genes: SLC7A6
   Evidence: PMID 14770309, 14770310

1060. HMR_5600
   glycine [extracellular] + homoserine [cytosol] + Na+ [extracellular] -> glycine [cytosol] + homoserine [extracellular] + Na+ [cytosol]
   Genes: ENSCDRG00005008900 or SLC7A6
   Evidence: PMID 14770309, 14770310

1061. HMR_5812
   glycine [cytosol] + isoleucine [extracellular] + Na+ [extracellular] -> glycine [extracellular] + isoleucine [cytosol] + Na+ [cytosol]
   Genes: SLC7A6
   Evidence: PMID 14770309, 14770310

1062. HMR_5601
   glycine [extracellular] + isoleucine [cytosol] + Na+ [extracellular] -> glycine [cytosol] + isoleucine [extracellular] + Na+ [cytosol]
   Genes: ENSCDRG00005008900 or SLC7A6
   Evidence: PMID 14770309, 14770310

1063. HMR_5907
   glycine [cytosol] + lysine [extracellular] -> glycine [extracellular] + lysine [cytosol]
   Genes: SLC7A6 and SLC7A9 and SLC3A1
   Evidence: PMID 14770309, 14770310

1064. HMR_5827
   glycine [extracellular] + lysine [cytosol] + Na+ [extracellular] -> glycine [cytosol] + lysine [extracellular] + Na+ [cytosol]
   Genes: SLC7A6
   Evidence: PMID 14770309, 14770310

1065. HMR_5939
   glycine [cytosol] + ornithine [extracellular] -> glycine [extracellular] + ornithine [cytosol]
   Genes: SLC7A6 and SLC7A9 and SLC3A1
   Evidence: PMID 14770309, 14770310

1066. HMR_5829
   glycine [extracellular] + Na+ [extracellular] + ornithine [cytosol] -> glycine [cytosol] + Na+ [cytosol] + ornithine [extracellular]
   Genes: SLC7A6
   Evidence: PMID 14770309, 14770310

1067. HMR_5955
   glycine [cytosol] + histidine [extracellular] -> glycine [extracellular] + histidine [cytosol]
   Genes: SLC7A6 and SLC7A9 and SLC3A1
   Evidence: PMID 14770309, 14770310

1068. HMR_6371
   glycine [extracellular] + H+ [extracellular] -> glycine [cytosol] + H+ [cytosol]
   Genes: SLC36A1 or SLC36A2 or SLC36A3 or SLC36A4
   Evidence: PMID 12748860

1069. HMR_7737
   ATP [cytosol] + 3 glycine [cytosol] + H2O [cytosol] -> ADP [cytosol] + 3 glycine [extracellular] + H+ [cytosol] + Pi [cytosol]
   Genes: SLC32A1

1070. HMR_8734
   D-serine [cytosol] + glycine [extracellular] <-> D-serine [extracellular] + glycine [cytosol]
   Genes: SLC3A2 and SLC7A10

1071. HMR_8733
   D-serine [cytosol] + glutamine [extracellular] <-> D-serine [extracellular] + glutamine [cytosol]
   Genes: SLC3A2 and SLC7A10

1072. HMR 9191
   D-serine [extracellular] -> D-serine [cytosol]
   Genes: SLC3A2 and SLC7A10

1073. HMR_5101
   glutamine [cytosol] + H+ [inner mitochondria] -> glutamine [mitochondria] + H+ [mitochondria]
   Evidence: PMID 11004451, 2015813

1074. HMR_5102
   glutamine [mitochondria] + H+ [inner mitochondria] -> glutamine [cytosol] + H+ [mitochondria]

1075. L-Glutamine Transport via Electroneutral Transporter
   glutamine [cytosol] -> glutamine [mitochondria]

1076. HMR_5124
   glycine [cytosol] <-> glycine [mitochondria]
   Genes: SLC25A38
   Evidence: PMID 27476175

1077. HMR_3848
   glycine [cytosol] <-> glycine [peroxisome]

1078. Transport of Glycine   via Proton Symport, Reversible, Lysosomal, EC 2.7.1.31
   glycine [lysosome] + H+ [lysosome] <-> glycine [cytosol] + H+ [cytosol]
   Genes: SLC36A1
   Evidence: PMID 11390972, 11959859

1079. Secretion of Glycine  via Secretory Vesicle (ATP Driven)
   ATP [cytosol] + glycine [cytosol] + H2O [cytosol] -> ADP [cytosol] + glycine [extracellular] + H+ [cytosol] + Pi [cytosol]
   Genes: SLC32A1
   Evidence: PMID 12750892, 15383652

1080. HMR_9606
   glycine [extracellular] + H+ [cytosol] + Na+ [extracellular] -> glycine [cytosol] + H+ [extracellular] + Na+ [cytosol]
   Genes: SLC38A5

1081. Hydrolysis of Glycylycine for Uptake
   H2O + Glycyl-Glycine <-> 2 glycine  (cytosol)
   Genes: CNDP1 or CNDP2
   Evidence: PMID 6993048, 4919261, 20178671, 12473676

1082. Hydrolysis of Glycylsarcosine for Uptake
   H2O + Glycylsarcosine <-> glycine + sarcosine  (cytosol)
   Genes: TPP1
   Evidence: PMID 6746633, 4778946, 7171621, 3293467

1083. Hydrolysis of Glycylproline
   H2O + L-Prolinylglycine <-> glycine + proline  (cytosol)
   Genes: PEPD
   Evidence: PMID 15552267

1084. Hydrolysis of Leucylglycine, EC 3.4.11.1
   H2O + Leucyl-Glycine <-> glycine + leucine  (cytosol)

1085. Hydrolysis of Glycylleucine, EC 3.4.11.2
   H2O + Glycylleucine <-> glycine + leucine  (cytosol)
   Genes: CNDP2 or DPEP1
   Evidence: PMID 4074331, 964683

1086. Hydrolysis of Prolylglycine, EC 3.4.13.18
   H2O + Glycylproline <-> glycine + proline  (cytosol)
   Genes: PEPD
   Evidence: PMID 14580160, 2317925, 18340504

1087. HMR_5087
   proline [cytosol] -> proline [extracellular]
   Genes: SLC36A1 or SLC43A1 or SLC7A1 or SLC7A7 or ENSCDRG00005008900 or SLC7A8 or SLC43A2 or SLC7A3 or SLC7A2
   Evidence: PMID 12930836, 16288981, 911815, 10049700, 10574970, 11389679, 11557028, 11564694, 12824232, 14574404

1088. HMR_5322
   Na+ [extracellular] + proline [extracellular] -> Na+ [cytosol] + proline [cytosol]
   Genes: SLC6A7 or SLC6A20 or SLC6A15 or SLC38A4 or SLC38A2 or SLC38A1
   Evidence: PMID 12845534, 10823827, 11452978, 15632147

1089. HMR_5506
   proline [cytosol] + serine [extracellular] <-> proline [extracellular] + serine [cytosol]
   Genes: ENSCDRG00005008900
   Evidence: PMID 14770309, 14770310

1090. HMR_5517
   methionine [cytosol] + proline [extracellular] <-> methionine [extracellular] + proline [cytosol]
   Genes: ENSCDRG00005008900
   Evidence: PMID 14770309, 14770310

1091. HMR_5324
   methionine [extracellular] + Na+ [extracellular] -> methionine [cytosol] + Na+ [cytosol]
   Genes: SLC22A5 or SLC6A15 or SLC6A19 or SLC38A4 or SLC38A2 or SLC38A1
   Evidence: PMID 12845534

1092. HMR_5073
   methionine [cytosol] -> methionine [extracellular]
   Genes: (SLC3A2 and SLC7A8) or SLC36A1 or SLC43A1 or SLC7A1 or SLC7A7 or ENSCDRG00005008900 or SLC43A2 or SLC7A3 or SLC7A2
   Evidence: PMID 12930836, 16288981, 911815, 10049700, 10574970, 11389679, 11557028, 11564694, 12824232, 14574404

1093. HMR_5500
   methionine [cytosol] + serine [extracellular] <-> methionine [extracellular] + serine [cytosol]
   Genes: ENSCDRG00005008900
   Evidence: PMID 14770309, 14770310

1094. HMR_5512
   methionine [cytosol] + tryptophan [extracellular] <-> methionine [extracellular] + tryptophan [cytosol]
   Genes: ENSCDRG00005008900
   Evidence: PMID 14770309, 14770310

1095. HMR_5513
   methionine [cytosol] + phenylalanine [extracellular] <-> methionine [extracellular] + phenylalanine [cytosol]
   Genes: ENSCDRG00005008900
   Evidence: PMID 14770309, 14770310

1096. HMR_5514
   methionine [cytosol] + tyrosine [extracellular] <-> methionine [extracellular] + tyrosine [cytosol]
   Genes: ENSCDRG00005008900
   Evidence: PMID 14770309, 14770310

1097. HMR_5516
   leucine [cytosol] + methionine [extracellular] <-> leucine [extracellular] + methionine [cytosol]
   Genes: SLC3A2 and ENSCDRG00005008900
   Evidence: PMID 14770309, 14770310

1098. HMR_5505
   leucine [cytosol] + serine [extracellular] <-> leucine [extracellular] + serine [cytosol]
   Genes: ENSCDRG00005008900
   Evidence: PMID 14770309, 14770310

1099. HMR_5526
   leucine [cytosol] + tryptophan [extracellular] <-> leucine [extracellular] + tryptophan [cytosol]
   Genes: ENSCDRG00005008900
   Evidence: PMID 14770309, 14770310

1100. HMR_5535
   leucine [cytosol] + phenylalanine [extracellular] <-> leucine [extracellular] + phenylalanine [cytosol]
   Genes: ENSCDRG00005008900 or ABCA1
   Evidence: PMID 14770309, 14770310

1101. HMR_5543
   leucine [cytosol] + tyrosine [extracellular] <-> leucine [extracellular] + tyrosine [cytosol]
   Genes: ENSCDRG00005008900
   Evidence: PMID 14770309, 14770310

1102. HMR_5557
   leucine [cytosol] + proline [extracellular] <-> leucine [extracellular] + proline [cytosol]
   Genes: ENSCDRG00005008900
   Evidence: PMID 14770309, 14770310

1103. HMR_5559
   leucine [cytosol] + valine [extracellular] <-> leucine [extracellular] + valine [cytosol]
   Genes: ENSCDRG00005008900
   Evidence: PMID 14770309, 14770310

1104. HMR_5560
   leucine [cytosol] + threonine [extracellular] <-> leucine [extracellular] + threonine [cytosol]
   Genes: ENSCDRG00005008900
   Evidence: PMID 14770309, 14770310

1105. HMR_5561
   homoserine [cytosol] + leucine [extracellular] <-> homoserine [extracellular] + leucine [cytosol]
   Genes: ENSCDRG00005008900
   Evidence: PMID 14770309, 14770310

1106. HMR_5441
   homoserine [cytosol] <-> homoserine [extracellular]
   Genes: SLC43A1
   Evidence: PMID 12930836, 16288981, 911815, 10049700, 10574970, 11389679, 11557028, 11564694, 12824232, 14574404

1107. HMR_5510
   homoserine [cytosol] + serine [extracellular] <-> homoserine [extracellular] + serine [cytosol]
   Genes: ENSCDRG00005008900
   Evidence: PMID 14770309, 14770310

1108. HMR_5521
   homoserine [cytosol] + methionine [extracellular] <-> homoserine [extracellular] + methionine [cytosol]
   Genes: ENSCDRG00005008900
   Evidence: PMID 14770309, 14770310

1109. HMR_5531
   homoserine [cytosol] + tryptophan [extracellular] <-> homoserine [extracellular] + tryptophan [cytosol]
   Genes: ENSCDRG00005008900 or ABCA1
   Evidence: PMID 14770309, 14770310

1110. HMR_5540
   homoserine [cytosol] + phenylalanine [extracellular] <-> homoserine [extracellular] + phenylalanine [cytosol]
   Genes: ENSCDRG00005008900 or ABCA1
   Evidence: PMID 14770309, 14770310

1111. HMR_5548
   homoserine [cytosol] + tyrosine [extracellular] <-> homoserine [extracellular] + tyrosine [cytosol]
   Genes: ENSCDRG00005008900
   Evidence: PMID 14770309, 14770310

1112. HMR_5566
   homoserine [cytosol] + proline [extracellular] <-> homoserine [extracellular] + proline [cytosol]
   Genes: ENSCDRG00005008900
   Evidence: PMID 14770309, 14770310

1113. HMR_5573
   homoserine [cytosol] + valine [extracellular] <-> homoserine [extracellular] + valine [cytosol]
   Genes: ENSCDRG00005008900
   Evidence: PMID 14770309, 14770310

1114. HMR_5575
   homoserine [cytosol] + threonine [extracellular] <-> homoserine [extracellular] + threonine [cytosol]
   Genes: ENSCDRG00005008900
   Evidence: PMID 14770309, 14770310

1115. HMR_5577
   homoserine [cytosol] + isoleucine [extracellular] <-> homoserine [extracellular] + isoleucine [cytosol]
   Genes: ENSCDRG00005008900
   Evidence: PMID 14770309, 14770310

1116. HMR_5800
   homoserine [extracellular] + Na+ [extracellular] + serine [cytosol] -> homoserine [cytosol] + Na+ [cytosol] + serine [extracellular]
   Genes: SLC7A6
   Evidence: PMID 14770309, 14770310

1117. HMR_5645
   homoserine [cytosol] + Na+ [extracellular] + serine [extracellular] -> homoserine [extracellular] + Na+ [cytosol] + serine [cytosol]
   Genes: ENSCDRG00005008900 or SLC7A6
   Evidence: PMID 14770309, 14770310

1118. HMR_5801
   homoserine [extracellular] + methionine [cytosol] + Na+ [extracellular] -> homoserine [cytosol] + methionine [extracellular] + Na+ [cytosol]
   Genes: SLC7A6
   Evidence: PMID 14770309, 14770310

1119. HMR_5660
   homoserine [cytosol] + methionine [extracellular] + Na+ [extracellular] -> homoserine [extracellular] + methionine [cytosol] + Na+ [cytosol]
   Genes: ENSCDRG00005008900 or SLC7A6
   Evidence: PMID 14770309, 14770310

1120. HMR_5802
   homoserine [extracellular] + Na+ [extracellular] + tryptophan [cytosol] -> homoserine [cytosol] + Na+ [cytosol] + tryptophan [extracellular]
   Genes: SLC7A6
   Evidence: PMID 14770309, 14770310

1121. HMR_5675
   homoserine [cytosol] + Na+ [extracellular] + tryptophan [extracellular] -> homoserine [extracellular] + Na+ [cytosol] + tryptophan [cytosol]
   Genes: ENSCDRG00005008900 or SLC7A6
   Evidence: PMID 14770309, 14770310

1122. HMR_5803
   homoserine [extracellular] + Na+ [extracellular] + phenylalanine [cytosol] -> homoserine [cytosol] + Na+ [cytosol] + phenylalanine [extracellular]
   Genes: SLC7A6
   Evidence: PMID 14770309, 14770310

1123. HMR_5690
   homoserine [cytosol] + Na+ [extracellular] + phenylalanine [extracellular] -> homoserine [extracellular] + Na+ [cytosol] + phenylalanine [cytosol]
   Genes: SLC7A6
   Evidence: PMID 14770309, 14770310

1124. HMR_5804
   homoserine [extracellular] + Na+ [extracellular] + tyrosine [cytosol] -> homoserine [cytosol] + Na+ [cytosol] + tyrosine [extracellular]
   Genes: SLC7A6
   Evidence: PMID 14770309, 14770310

1125. HMR_5705
   homoserine [cytosol] + Na+ [extracellular] + tyrosine [extracellular] -> homoserine [extracellular] + Na+ [cytosol] + tyrosine [cytosol]
   Genes: SLC7A6
   Evidence: PMID 14770309, 14770310

1126. HMR_5806
   homoserine [extracellular] + leucine [cytosol] + Na+ [extracellular] -> homoserine [cytosol] + leucine [extracellular] + Na+ [cytosol]
   Genes: SLC7A6
   Evidence: PMID 14770309, 14770310

1127. HMR_5735
   homoserine [cytosol] + leucine [extracellular] + Na+ [extracellular] -> homoserine [extracellular] + leucine [cytosol] + Na+ [cytosol]
   Genes: SLC7A6
   Evidence: PMID 14770309, 14770310

1128. HMR_5807
   homoserine [extracellular] + Na+ [extracellular] + proline [cytosol] -> homoserine [cytosol] + Na+ [cytosol] + proline [extracellular]
   Genes: SLC7A6
   Evidence: PMID 14770309, 14770310

1129. HMR_5750
   homoserine [cytosol] + Na+ [extracellular] + proline [extracellular] -> homoserine [extracellular] + Na+ [cytosol] + proline [cytosol]
   Genes: SLC7A6
   Evidence: PMID 14770309, 14770310

1130. HMR_5809
   homoserine [extracellular] + Na+ [extracellular] + valine [cytosol] -> homoserine [cytosol] + Na+ [cytosol] + valine [extracellular]
   Genes: SLC7A6
   Evidence: PMID 14770309, 14770310

1131. HMR_5780
   homoserine [cytosol] + Na+ [extracellular] + valine [extracellular] -> homoserine [extracellular] + Na+ [cytosol] + valine [cytosol]
   Genes: SLC7A6
   Evidence: PMID 14770309, 14770310

1132. HMR_5810
   homoserine [extracellular] + Na+ [extracellular] + threonine [cytosol] -> homoserine [cytosol] + Na+ [cytosol] + threonine [extracellular]
   Genes: SLC7A6
   Evidence: PMID 14770309, 14770310

1133. HMR_5795
   homoserine [cytosol] + Na+ [extracellular] + threonine [extracellular] -> homoserine [extracellular] + Na+ [cytosol] + threonine [cytosol]
   Genes: SLC7A6
   Evidence: PMID 14770309, 14770310

1134. HMR_5811
   homoserine [extracellular] + isoleucine [cytosol] + Na+ [extracellular] -> homoserine [cytosol] + isoleucine [extracellular] + Na+ [cytosol]
   Genes: SLC7A6
   Evidence: PMID 14770309, 14770310

1135. HMR_5826
   homoserine [cytosol] + isoleucine [extracellular] + Na+ [extracellular] -> homoserine [extracellular] + isoleucine [cytosol] + Na+ [cytosol]
   Genes: SLC7A6
   Evidence: PMID 14770309, 14770310

1136. HMR_5897
   homoserine [extracellular] + lysine [cytosol] + Na+ [extracellular] -> homoserine [cytosol] + lysine [extracellular] + Na+ [cytosol]
   Genes: SLC7A6
   Evidence: PMID 14770309, 14770310

1137. HMR_5921
   homoserine [cytosol] + lysine [extracellular] -> homoserine [extracellular] + lysine [cytosol]
   Genes: SLC7A6 and SLC7A9 and SLC3A1
   Evidence: PMID 14770309, 14770310

1138. HMR_5899
   homoserine [extracellular] + Na+ [extracellular] + ornithine [cytosol] -> homoserine [cytosol] + Na+ [cytosol] + ornithine [extracellular]
   Genes: SLC7A6
   Evidence: PMID 14770309, 14770310

1139. HMR_5953
   homoserine [cytosol] + ornithine [extracellular] -> homoserine [extracellular] + ornithine [cytosol]
   Genes: SLC7A6 and SLC7A9 and SLC3A1
   Evidence: PMID 14770309, 14770310

1140. HMR_5900
   histidine [cytosol] + homoserine [extracellular] + Na+ [extracellular] -> histidine [extracellular] + homoserine [cytosol] + Na+ [cytosol]
   Genes: SLC7A6
   Evidence: PMID 14770309, 14770310

1141. HMR_5958
   histidine [extracellular] + serine [cytosol] -> histidine [cytosol] + serine [extracellular]
   Genes: SLC7A6 and SLC7A9 and SLC3A1
   Evidence: PMID 14770309, 14770310

1142. HMR_5845
   histidine [cytosol] + Na+ [extracellular] + serine [extracellular] -> histidine [extracellular] + Na+ [cytosol] + serine [cytosol]
   Genes: SLC7A6
   Evidence: PMID 14770309, 14770310

1143. HMR_5959
   histidine [extracellular] + methionine [cytosol] -> histidine [cytosol] + methionine [extracellular]
   Genes: SLC7A6 and SLC7A9 and SLC3A1
   Evidence: PMID 14770309, 14770310

1144. HMR_5850
   histidine [cytosol] + methionine [extracellular] + Na+ [extracellular] -> histidine [extracellular] + methionine [cytosol] + Na+ [cytosol]
   Genes: SLC7A6
   Evidence: PMID 14770309, 14770310

1145. HMR_5960
   histidine [extracellular] + tryptophan [cytosol] -> histidine [cytosol] + tryptophan [extracellular]
   Genes: SLC7A6 and SLC7A9 and SLC3A1
   Evidence: PMID 14770309, 14770310

1146. HMR_5855
   histidine [cytosol] + Na+ [extracellular] + tryptophan [extracellular] -> histidine [extracellular] + Na+ [cytosol] + tryptophan [cytosol]
   Genes: SLC7A6
   Evidence: PMID 14770309, 14770310

1147. HMR_5961
   histidine [extracellular] + phenylalanine [cytosol] -> histidine [cytosol] + phenylalanine [extracellular]
   Genes: SLC7A6 and SLC7A9 and SLC3A1
   Evidence: PMID 14770309, 14770310

1148. HMR_5860
   histidine [cytosol] + Na+ [extracellular] + phenylalanine [extracellular] -> histidine [extracellular] + Na+ [cytosol] + phenylalanine [cytosol]
   Genes: SLC7A6
   Evidence: PMID 14770309, 14770310

1149. HMR_5962
   histidine [extracellular] + tyrosine [cytosol] -> histidine [cytosol] + tyrosine [extracellular]
   Genes: SLC7A6 and SLC7A9 and SLC3A1
   Evidence: PMID 14770309, 14770310

1150. HMR_5865
   histidine [cytosol] + Na+ [extracellular] + tyrosine [extracellular] -> histidine [extracellular] + Na+ [cytosol] + tyrosine [cytosol]
   Genes: SLC7A6
   Evidence: PMID 14770309, 14770310

1151. HMR_5964
   histidine [extracellular] + leucine [cytosol] -> histidine [cytosol] + leucine [extracellular]
   Genes: SLC7A6 and SLC7A9 and SLC3A1
   Evidence: PMID 14770309, 14770310

1152. HMR_5875
   histidine [cytosol] + leucine [extracellular] + Na+ [extracellular] -> histidine [extracellular] + leucine [cytosol] + Na+ [cytosol]
   Genes: SLC7A6
   Evidence: PMID 14770309, 14770310

1153. HMR_5965
   histidine [extracellular] + proline [cytosol] -> histidine [cytosol] + proline [extracellular]
   Genes: SLC7A6 and SLC7A9 and SLC3A1
   Evidence: PMID 14770309, 14770310

1154. HMR_5880
   histidine [cytosol] + Na+ [extracellular] + proline [extracellular] -> histidine [extracellular] + Na+ [cytosol] + proline [cytosol]
   Genes: SLC7A6
   Evidence: PMID 14770309, 14770310

1155. HMR_5967
   histidine [extracellular] + valine [cytosol] -> histidine [cytosol] + valine [extracellular]
   Genes: SLC7A6 and SLC7A9 and SLC3A1
   Evidence: PMID 14770309, 14770310

1156. HMR_5890
   histidine [cytosol] + Na+ [extracellular] + valine [extracellular] -> histidine [extracellular] + Na+ [cytosol] + valine [cytosol]
   Genes: SLC7A6
   Evidence: PMID 14770309, 14770310

1157. HMR_5968
   histidine [extracellular] + threonine [cytosol] -> histidine [cytosol] + threonine [extracellular]
   Genes: SLC7A6 and SLC7A9 and SLC3A1
   Evidence: PMID 14770309, 14770310

1158. HMR_5895
   histidine [cytosol] + Na+ [extracellular] + threonine [extracellular] -> histidine [extracellular] + Na+ [cytosol] + threonine [cytosol]
   Genes: SLC7A6
   Evidence: PMID 14770309, 14770310

1159. HMR_5969
   histidine [extracellular] + homoserine [cytosol] -> histidine [cytosol] + homoserine [extracellular]
   Genes: SLC7A6 and SLC7A9 and SLC3A1
   Evidence: PMID 14770309, 14770310

1160. HMR_5905
   histidine [cytosol] + isoleucine [extracellular] + Na+ [extracellular] -> histidine [extracellular] + isoleucine [cytosol] + Na+ [cytosol]
   Genes: SLC7A6
   Evidence: PMID 14770309, 14770310

1161. HMR_5970
   histidine [extracellular] + isoleucine [cytosol] -> histidine [cytosol] + isoleucine [extracellular]
   Genes: SLC7A6 and SLC7A9 and SLC3A1
   Evidence: PMID 14770309, 14770310

1162. HMR_6303
   H+ [cytosol] + histidine [cytosol] + lysine [mitochondria] -> H+ [mitochondria] + histidine [mitochondria] + lysine [cytosol]
   Genes: LOC105098084
   Evidence: PMID 14598172

1163. HMR_6304
   histidine [mitochondria] + lysine [cytosol] + H+ [inner mitochondria] -> H+ [mitochondria] + histidine [cytosol] + lysine [mitochondria]
   Genes: LOC105098084
   Evidence: PMID 14598172

1164. HMR_6313
   H+ [cytosol] + histidine [cytosol] + ornithine [mitochondria] -> H+ [mitochondria] + histidine [mitochondria] + ornithine [cytosol]
   Genes: LOC105098084 or SLC25A15
   Evidence: PMID 14598172

1165. HMR_6314
   histidine [mitochondria] + ornithine [cytosol] + H+ [inner mitochondria] -> H+ [mitochondria] + histidine [cytosol] + ornithine [mitochondria]
   Genes: LOC105098084 or SLC25A15
   Evidence: PMID 14598172

1166. HMR_6316
   citrulline [mitochondria] + histidine [cytosol] + H+ [inner mitochondria] -> citrulline [cytosol] + H+ [mitochondria] + histidine [mitochondria]
   Genes: LOC105098084
   Evidence: PMID 14598172

1167. HMR_6305
   citrulline [cytosol] + H+ [cytosol] + lysine [mitochondria] -> citrulline [mitochondria] + H+ [mitochondria] + lysine [cytosol]
   Genes: LOC105098084
   Evidence: PMID 14598172

1168. HMR_6306
   citrulline [mitochondria] + lysine [cytosol] + H+ [inner mitochondria] -> citrulline [cytosol] + H+ [mitochondria] + lysine [mitochondria]
   Genes: LOC105098084
   Evidence: PMID 14598172

1169. HMR_6315
   citrulline [cytosol] + histidine [mitochondria] + H+ [inner mitochondria] -> citrulline [mitochondria] + H+ [mitochondria] + histidine [cytosol]
   Genes: LOC105098084
   Evidence: PMID 14598172

1170. HMR_6317
   citrulline [mitochondria] + ornithine [cytosol] + H+ [inner mitochondria] -> citrulline [cytosol] + H+ [mitochondria] + ornithine [mitochondria]
   Genes: LOC105098084 or SLC25A15
   Evidence: PMID 14598172

1171. HMR_6318
   citrulline [cytosol] + H+ [cytosol] + ornithine [mitochondria] -> citrulline [mitochondria] + H+ [mitochondria] + ornithine [cytosol]
   Genes: LOC105098084 or SLC25A15
   Evidence: PMID 14598172

1172. HMR_6327
   citrulline [mitochondria] + H+ [inner mitochondria] -> citrulline [cytosol] + H+ [mitochondria]
   Genes: LOC105098084 or SLC25A15
   Evidence: PMID 14598172, 8132483

1173. HMR_7759
   citrulline [cytosol] <-> citrulline [Golgi apparatus]
   Genes: SFXN3

1174. Citrulline Mitochondrial Transport via Proton Antiport, EC 3.2.1.14
   citrulline [mitochondria] <-> citrulline [cytosol]
   Genes: LOC105098084 or SLC25A15
   Evidence: PMID 14598172

1175. Mitochondrial Carrier (Mc) Tcdb:2.A.29.19.1
   citrulline [cytosol] + ornithine [mitochondria] -> citrulline [mitochondria] + ornithine [cytosol]
   Genes: LOC105098084
   Evidence: PMID 14770309, 14770310

1176. HMR_5844
   Na+ [extracellular] + ornithine [cytosol] + serine [extracellular] -> Na+ [cytosol] + ornithine [extracellular] + serine [cytosol]
   Genes: SLC7A6
   Evidence: PMID 14770309, 14770310

1177. HMR_5094
   ornithine [extracellular] -> ornithine [cytosol]
   Genes: SLC7A1 or SLC38A4 or SLC7A3 or SLC7A2
   Evidence: PMID 14770310, 11004451, 15465786, 16082501, 17466261, 7718542, 10049700, 10072483, 10391915, 10574970, 11311135, 11389679, 11557028, 11564694, 11742812, 11827462, 12117417, 12824232, 14574404, 7690540, 9751058, 9759917, 12883891, 16288981, 1904693, 4424190, 6432599, 9868191

Subsystem: Transport reactions